One subsystem of AGORA2 Acidaminococcus intestini RyC MR95, a genome-scale metabolic model of Acidaminococcus intestini RyC MR95, version 2.01: 5 reactions and 6 genes.

1. Acetoacetyl Coenzyme A:Acetate Coa-Transferase, EC 6.2.1.16
   Acetoacetate + ATP + CoA → Acetoacetyl-CoA + AMP + Diphosphate  (cytosol)
   Genes: 568816.8.peg.213 or 568816.8.peg.438

2. methylisocitrate lyase, EC 4.1.3.30
   (2S,3R)-3-hydroxybutane-1,2,3-tricarboxylate ⇌ Pyruvate + Succinate  (cytosol)
   Genes: 568816.8.peg.41

3. 2-Oxobutanoate formate lyase, EC 2.3.1.54
   2-Oxobutanoate + CoA → Formate + Propanoyl-CoA  (cytosol)
   Genes: 568816.8.peg.2000

4. Phosphate acetyltransferase, EC 2.3.1.8
   phosphate + Propanoyl-CoA → CoA + Propanoyl phosphate  (cytosol)
   Genes: 568816.8.peg.2016

5. Propionate kinase, EC 2.7.2.1
   ADP + Propanoyl phosphate ⇌ ATP + Propionate  (cytosol)
   Genes: 568816.8.peg.1611

Genes: 568816.8.peg.213, 568816.8.peg.438, 568816.8.peg.41, 568816.8.peg.2000, 568816.8.peg.1611, 568816.8.peg.2016

Subsystem: Propanoate metabolism